L-proline degradation into L-glutamate in Photorhabdus australis subsp. thailandensis

Class: Amino-acid degradation. Proteins placed by automatic annotation (unreviewed entries).

Sub-pathway: L-glutamate from L-proline
Step 2 of 2: L-glutamate gamma-semialdehyde dehydrogenase (EC 1.2.1.88); proline dehydrogenase (EC 1.5.5.2). Genes: putA (Ppb6_03730, A0A1C0TZR7)
  L-glutamate 5-semialdehyde + NAD(+) + H2O = L-glutamate + NADH + 2 H(+) [RHEA:30235]
  L-proline + a quinone = (S)-1-pyrroline-5-carboxylate + a quinol + H(+) [RHEA:23784]
